L-methionine biosynthesis via salvage pathway in Parabacteroides goldsteinii dnLKV18

Class: Amino-acid biosynthesis. Proteins placed by automatic annotation (unreviewed entries).

Sub-pathway: L-methionine from S-methyl-5-thio-alpha-D-ribose 1-phosphate
Step 1 of 6: S-methyl-5-thioribose-1-phosphate isomerase (EC 5.3.1.23). Genes: mtnA (C803_05102, S0GKJ6)
  5-(methylsulfanyl)-alpha-D-ribose 1-phosphate = 5-(methylsulfanyl)-D-ribulose 1-phosphate [RHEA:19989]
